EMBL GEMs Mycoplasma pullorum B359 6: Folate Metabolism
Organism: Mycoplasma pullorum B359 6
8 reactions and 3 genes.
The model file names no subsystems; reactions are grouped by the subsystem or pathway that their identifiers have in BiGG, VMH, KEGG or MetaCyc, so a group may be only a fragment of its pathway.

1. Alkaline phosphatase  Dihydroneopterin, EC 3.1.3.1
   2-Amino-4-hydroxy-6-(erythro-1,2,3-trihydroxypropyl)dihydropteridine triphosphate + 3 H2O -> Dihydroneopterin + 2 H+ + 3 Phosphate  (cytosol)

2. Dihydrofolate reductase
   7,8-Dihydrofolate + NADP+ <-> NADPH + Folate  (cytosol)

3. Formate-tetrahydrofolate ligase, EC 6.3.4.3
   ATP + Formate + 5,6,7,8-Tetrahydrofolate -> 10-Formyltetrahydrofolate + ADP + Phosphate  (cytosol)
   Genes: WP_073372336.1

4. Methenyltetrahydrofolate cyclohydrolase, EC 3.5.4.9
   H2O + 5,10-Methenyltetrahydrofolate <-> 10-Formyltetrahydrofolate + H+  (cytosol)
   Genes: WP_073372336.1

5. Glycolaldehyde dehydrogenase, EC 1.2.1.21
   Glycolaldehyde + H2O + NAD+ -> Glycolate + 2 H+ + NADH  (cytosol)
   Genes: WP_073372737.1

6. Methylenetetrahydrofolate dehydrogenase (NADP), EC 1.5.1.5
   5,10-Methylenetetrahydrofolate + NADP+ <-> 5,10-Methenyltetrahydrofolate + NADPH  (cytosol)
   Genes: WP_073372336.1

7. Tetrahydrofolate aminomethyltransferase, EC 2.1.2.10
   H2O + 5,10-Methenyltetrahydrofolate -> 5-Formyltetrahydrofolate + H+  (cytosol)
   Genes: WP_073372331.1

8. Aminomethyltransferase, EC 2.1.2.10
   5-Formyltetrahydrofolate + H+ -> H2O + 5,10-Methenyltetrahydrofolate  (cytosol)

Genes: WP_073372336.1, WP_073372737.1, WP_073372331.1